A KEGG organism pathway
Organism: Neisseria weixii (Prokaryotes > Bacteria > Betaproteobacteria > Neisseria)
Genes are placed on KEGG's reference pathway by orthology. The organism may not use every step.

## Reactions
  dTDP-4-oxo-6-deoxy-D-glucose <=> dTDP-4-dehydro-beta-L-rhamnose (R06514, EC 5.1.3.13). Catalysed by dTDP-4-dehydrorhamnose 3,5-epimerase: rfbC (CGZ65_01470).
  dTDP-4-dehydro-beta-L-rhamnose => dTDP-L-rhamnose. dTDP-L-rhamnose + NADP+ <=> dTDP-4-dehydro-beta-L-rhamnose + NADPH + H+ (R02777, EC 1.1.1.133). Catalysed by dTDP-4-dehydrorhamnose reductase: rfbD (CGZ65_07895).
  D-Glucose 1-phosphate <=> D-Glucose 6-phosphate (R08639, EC 5.4.2.2). Catalysed by phosphoglucomutase: CGZ65_03920.
  D-Glucose => D-Glucose 6-phosphate. ATP + D-Glucose <=> ADP + D-Glucose 6-phosphate (R00299, EC 2.7.1.2). Catalysed by glucokinase: CGZ65_09565.

This pathway is Streptomycin biosynthesis - Neisseria weixii.
KEGG pathway nwx00521
Class: Metabolism > Biosynthesis of other secondary metabolites
